EMBL GEMs Austwickia chelonae NBRC 105200: Tyrosine, Tryptophan, and Phenylalanine Metabolism
Organism: Austwickia chelonae NBRC 105200
20 reactions and 20 genes.
The model file names no subsystems; reactions are grouped by the subsystem or pathway that their identifiers have in BiGG, VMH, KEGG or MetaCyc, so a group may be only a fragment of its pathway.

1. 3-deoxy-D-arabino-heptulosonate 7-phosphate synthetase (DDPA), EC 2.5.1.54
   D-Erythrose 4-phosphate + H2O + Phosphoenolpyruvate → 2-Dehydro-3-deoxy-D-arabino-heptonate 7-phosphate + Phosphate  (cytosol)
   Genes: WP_006502375.1

2. 3-dehydroquinate synthase (DHQS), EC 4.2.3.4
   2-Dehydro-3-deoxy-D-arabino-heptonate 7-phosphate → 3-Dehydroquinate + Phosphate  (cytosol)
   Genes: WP_006502455.1

3. 3-dehydroquinate dehydratase, irreversible (DHQTi), EC 4.2.1.10
   3-Dehydroquinate → 3-Dehydroshikimate + H2O  (cytosol)
   Genes: WP_006502830.1

4. Shikimate dehydrogenase (SHK3Dr), EC 1.1.1.282
   3-Dehydroshikimate + H+ + NADPH ⇌ NADP+ + Shikimate  (cytosol)
   Genes: WP_006502458.1

5. Shikimate kinase (SHKK), EC 2.7.1.71
   ATP + Shikimate → ADP + H+ + Shikimate 5-phosphate  (cytosol)
   Genes: WP_006502456.1

6. 3-phosphoshikimate 1-carboxyvinyltransferase (PSCVT), EC 2.5.1.19
   Phosphoenolpyruvate + Shikimate 5-phosphate ⇌ 5-O-(1-Carboxyvinyl)-3-phosphoshikimate + Phosphate  (cytosol)
   Genes: WP_006502238.1 or WP_006503076.1

7. Chorismate synthase (CHORS), EC 4.2.3.5
   5-O-(1-Carboxyvinyl)-3-phosphoshikimate → Chorismate + Phosphate  (cytosol)
   Genes: WP_006502457.1

8. Anthranilate synthase (ANS), EC 4.1.3.27
   Chorismate + L-Glutamine → Anthranilate + L-Glutamate + H+ + Pyruvate  (cytosol)
   Genes: WP_006501999.1

9. Anthranilate phosphoribosyltransferase (ANPRT), EC 2.4.2.18
   Anthranilate + 5-Phospho-alpha-D-ribose 1-diphosphate → Diphosphate + N-(5-Phospho-D-ribosyl)anthranilate  (cytosol)
   Genes: WP_006502386.1

10. Phosphoribosylanthranilate isomerase (irreversible) (PRAIi), EC 5.3.1.24
   N-(5-Phospho-D-ribosyl)anthranilate → 1-(2-Carboxyphenylamino)-1-deoxy-D-ribulose 5-phosphate  (cytosol)
   Genes: WP_006501207.1

11. Indole-3-glycerol-phosphate synthase (IGPS), EC 4.1.1.48
   1-(2-Carboxyphenylamino)-1-deoxy-D-ribulose 5-phosphate + H+ → C'-(3-Indolyl)-glycerol 3-phosphate + CO2 + H2O  (cytosol)
   Genes: WP_081578123.1

12. Tryptophan synthase (indoleglycerol phosphate) (TRPS1), EC 4.2.1.20
   C'-(3-Indolyl)-glycerol 3-phosphate + L-Serine → Glyceraldehyde 3-phosphate + H2O + L-Tryptophan  (cytosol)
   Genes: WP_006503466.1 or (WP_006501994.1 and WP_006501995.1)

13. Tryptophanase (L-tryptophan) (TRPAS2), EC 4.1.99.1
   H2O + L-Tryptophan ⇌ Indole + Ammonium + Pyruvate  (cytosol)
   Genes: WP_006501528.1

14. Tryptophan synthase (indole) (TRPS2), EC 4.2.1.20
   Indole + L-Serine → H2O + L-Tryptophan  (cytosol)
   Genes: WP_006501995.1 or WP_006503466.1 or (WP_006501994.1 and WP_006501995.1)

15. Tryptophan synthase (indoleglycerol phosphate) (TRPS3), EC 4.2.1.20
   C'-(3-Indolyl)-glycerol 3-phosphate → Glyceraldehyde 3-phosphate + Indole  (cytosol)
   Genes: WP_006501994.1 and WP_006501995.1

16. Phenylalanine transaminase (PHETA1), EC 2.6.1.9
   2-Oxoglutarate + L-Phenylalanine ⇌ L-Glutamate + Phenylpyruvate  (cytosol)
   Genes: WP_006502615.1 or WP_006503686.1

17. Tyrosine transaminase (TYRTA), EC 2.6.1.1, 2.6.1.5, 2.6.1.57
   2-Oxoglutarate + L-Tyrosine ⇌ 3-(4-Hydroxyphenyl)pyruvate + L-Glutamate  (cytosol)
   Genes: WP_006502615.1 or WP_006503686.1

18. Chorismate mutase (CHORM), EC 5.4.99.5
   Chorismate → Prephenate  (cytosol)
   Genes: WP_006504231.1 or WP_040321493.1

19. Prephenate dehydrogenase (PPND), EC 1.3.1.12
   NAD+ + Prephenate → 3-(4-Hydroxyphenyl)pyruvate + CO2 + NADH  (cytosol)
   Genes: WP_006502238.1 or WP_040321493.1

20. Prephenate dehydratase (PPNDH), EC 4.2.1.91
   H+ + Prephenate → CO2 + H2O + Phenylpyruvate  (cytosol)
   Genes: WP_006504231.1

Genes: WP_006502386.1, WP_006501999.1, WP_006504231.1, WP_040321493.1, WP_006502457.1, WP_006502375.1, WP_006502455.1, WP_006502830.1, WP_081578123.1, WP_006502615.1, WP_006503686.1, WP_006502238.1, WP_006501207.1, WP_006503076.1, WP_006502458.1, WP_006502456.1, WP_006501528.1, WP_006503466.1, WP_006501994.1, WP_006501995.1